Protein modification > phosphorylation > protein serine/threonine phosphatase superfamily > PPP Fe-Zn-dependent phosphatase families > PP2A-class  phosphatase complexes > regulatory component B
Capsicum annuum, MapMan bin assignment (PLAZA 5.0)

Identifier: 18.4.25.1.2.2
Parent bin: Protein modification > phosphorylation > protein serine/threonine phosphatase superfamily > PPP Fe-Zn-dependent phosphatase families > PP2A-class  phosphatase complexes

Genes assigned to this bin (4):
CAN.G12.6, CAN.G2085.2, CAN.G1668.14, CAN.G635.16
